# Spliceosome - Leishmania braziliensis
KEGG pathway lbz03040
Organism: Leishmania braziliensis (Eukaryotes > Protists > Euglenozoa > Kinetoplasts)
The steps and any description are KEGG's general ones. This genome's genes are matched to them by orthology.
Class: Genetic Information Processing > Transcription

Genes
LBRM_31_snRNA1: small nuclear RNA, U2 snRNA [K14277]
LBRM_24_snRNA1: small nucleolar RNA, U6 snRNA [K14280]
LBRM_03_0200: putative U2 splicing auxiliary factor [K12836]
LBRM_08_0080: putative ATP-dependent DEAD/H RNA helicase [K12811; EC 5.6.2.7]
LBRM_21_1700: putative RNA helicase [K12812; EC 5.6.2.7]
LBRM_24_1110: putative pre-mRNA splicing factor [K12815; EC 5.6.2.6]
LBRM_25_1410: conserved hypothetical protein [K12816]
LBRM_22_0800: conserved hypothetical protein [K12817]
LBRM_08_0950: conserved hypothetical protein [K12819]
LBRM_35_3050: putative pre-mRNA splicing factor ATP-dependent RNA helicase [K12818; EC 5.6.2.6]
LBRM_20_1760: ATP-dependent RNA helicase-like protein [K12820; EC 5.6.2.6]
LBRM_34_1120: putative pre-mRNA splicing factor ATP-dependent RNA helicase [K12820; EC 5.6.2.6]
LBRM_27_2130: putative small nuclear ribonucleoprotein protein [K11086]
LBRM_22_0960: putative small nuclear ribonucleoprotein [K11087]
LBRM_33_3460: small nuclear ribonucleoprotein SmD2 [K11096]
LBRM_20_3470: putative small nuclear ribonucleoprotein [K11088]
LBRM_35_0630: putative small nuclear ribonucleaoprotein [K11088]
LBRM_30_1330: putative small nuclear ribonucleoprotein polypeptide E [K11097]
LBRM_34_4440: putative sm-f snRNP core complex protein [K11098]
LBRM_32_1170: putative small nuclear ribonucleoprotein [K11099]
LBRM_07_0360: putative ATP-dependent DEAD/H RNA helicase [K12823; EC 5.6.2.7]
LBRM_28_2270: putative mitochondrial DEAD box protein [K12823; EC 5.6.2.7]
LBRM_32_0240: putative U2 small nuclear ribonucleoprotein 40K [K11092]
LBRM_17_0860: splicing factor 3A [K12827]
LBRM_28_2790: putative splicing factor 3B subunit 1 [K12828]
LBRM_30_0650: putative spliceosome-associated protein [K12829]
LBRM_34_4080: conserved hypothetical protein [K12832]
LBRM_35_3260: putative pre-mRNA branch site protein P14 [K12833]
LBRM_35_3140: conserved hypothetical protein [K12834]
LBRM_32_0800: U6 snRNA-associated Sm-like protein LSm4p [K12623]
LBRM_26_0020: putative Lsm7p protein [K12626]
LBRM_33_0140: putative trans-splicing factor [K12844]
LBRM_15_1470: putative ribosomal protein S6 [K12845]
LBRM_34_3940: U5 snRNA-associated splicing factor [K12856]
LBRM_23_0750: putative spliceosomal U5 snRNP-specific protein [K12859]
LBRM_27_2690: conserved hypothetical protein [K10599; EC 2.3.2.27]
LBRM_17_0770: conserved hypothetical protein [K12860]
LBRM_35_5070: conserved hypothetical protein [K12862]
LBRM_26_1260: heat shock protein 70-related protein [K03283]
LBRM_28_2990: putative heat-shock protein hsp70 [K03283]
LBRM_28_3030: putative heat shock protein 70 [K03283]
LBRM_23_1790: conserved hypothetical protein [K12867]
LBRM_35_4530: conserved hypothetical protein [K12869]
LBRM_07_0020: conserved hypothetical protein [K12870]
LBRM_28_1700: putative DEAD box RNA helicase [K13025; EC 5.6.2.7]
LBRM_26_0790: conserved hypothetical protein [K12876]
LBRM_30_3590: putative mago nashi-like protein [K12877]
LBRM_30_0620: putative nuclear cap binding protein [K12883]
